MapMan bin: Cell cycle organisation > cell cycle control > cyclin-dependent regulation > cyclin-dependent protein kinase complex > catalytic component CDKB
Species: Zoysia japonica ssp. nagirizaki
Database: MapMan bin assignment (PLAZA 5.0)
Identifier: 13.1.1.2.2
Parent bin: Cell cycle organisation > cell cycle control > cyclin-dependent regulation > cyclin-dependent protein kinase complex

Genes assigned to this bin (2):
- Zjn_sc00015.1.g05640.1.am.mk
- Zjn_sc00078.1.g00380.1.am.mk
